# Glutathione metabolism - Campylobacter sputorum
KEGG pathway cspf00480
Organism: Campylobacter sputorum (Prokaryotes > Bacteria > Campylobacterota > Campylobacter)
Projected from a reference pathway through KEGG orthologs, so not all of it need apply to this organism.
Class: Metabolism > Metabolism of other amino acids

Reactions:
5-Oxoproline => L-Glutamate. ATP + 5-Oxoproline + 2 H2O <=> ADP + Orthophosphate + L-Glutamate (R00251, EC 3.5.2.9). Catalysed by 5-oxoprolinase (ATP-hydrolysing) subunit A: CSF_1066.
Cys-Gly => Glycine + L-Cysteine. Cys-Gly + H2O <=> L-Cysteine + Glycine (R00899, EC 3.4.11.1, 3.4.13.-). Catalysed by leucyl aminopeptidase: CSF_0696; dipeptidase D: CSF_0698.
R-S-Cysteinylglycine => S-Substituted L-cysteine + Glycine. R-S-Cysteinylglycine + H2O <=> S-Substituted L-cysteine + Glycine (R04951, EC 3.4.11.1, 3.4.13.-). Catalysed by leucyl aminopeptidase: CSF_0696; dipeptidase D: CSF_0698.
NADP+ => NADPH. Isocitrate + NADP+ <=> 2-Oxoglutarate + CO2 + NADPH + H+ (R00267, EC 1.1.1.42). Catalysed by isocitrate dehydrogenase: icd (CSF_1260).
